Organism: Rattus norvegicus (translated from human by orthology)
Evidence: text mining, prediction, high-throughput screens or automatic expansion of pathway diagrams; not curated as such by hand

Text-mined or predicted regulation:
Prkca acts on [this gene product] [NetworKIN; PMID 17570479]
Transcription factors without a cited paper, each regulates transcription of [this gene product]: A0A8I5ZMQ8, A6IHU9, Egr1, Zfp263 [PAZAR, DoRothEA confidence D]; Ep300 [ENCODE-distal]; Maf [ReMap, DoRothEA confidence D]

Target: Tnnt3
Identifier: P09739
Protein name: Troponin T, fast skeletal muscle